Organism: Ananas comosus
Source: MapMan bin assignment (PLAZA 5.0)

Genes assigned to this bin (2):
- Aco004220
- LOC109715789 (tryptophan synthase alpha chain-like)

MapMan bin: Amino acid metabolism > biosynthesis > shikimate family > tryptophan > tryptophan synthase heterodimer > subunit alpha
Identifier: 4.1.5.3.5.1
Parent bin: Amino acid metabolism > biosynthesis > shikimate family > tryptophan > tryptophan synthase heterodimer
